# Phenylalanine metabolism - Zootoca vivipara (common lizard)
KEGG pathway zvi00360
Organism: Zootoca vivipara (common lizard) (Eukaryotes > Animals > Reptiles > Squamata)
Derived from the reference map by orthology, which does not show that the pathway is active here.
Class: Metabolism > Amino acid metabolism

[Reactions]
* Phenylpyruvate <=> L-Phenylalanine. L-Phenylalanine + 2-Oxoglutarate <=> Phenylpyruvate + L-Glutamate (R00694, EC 2.6.1.1, 2.6.1.5). Catalysed by tyrosine aminotransferase: TAT (118087626); aspartate aminotransferase, cytoplasmic: GOT1 (118093813), GOT1L1 (118097315); aspartate aminotransferase, mitochondrial: GOT2 (118087391).
* Phenylpyruvate => 2-Hydroxyphenylacetate. Phenylpyruvate + Oxygen <=> 2-Hydroxyphenylacetate + CO2 (R01372, EC 1.13.11.27). Catalysed by 4-hydroxyphenylpyruvate dioxygenase: HPD (118076275).
* Phenylacetaldehyde <=> Phenylacetic acid. Phenylacetaldehyde + NAD+ + H2O <=> Phenylacetic acid + NADH + H+ (R02536, EC 1.2.1.5). Catalysed by aldehyde dehydrogenase (NAD(P)+): ALDH3B1 (118090365).
* Phenylacetaldehyde <=> Phenylacetic acid. Phenylacetaldehyde + NADP+ + H2O <=> Phenylacetic acid + NADPH + H+ (R02537, EC 1.2.1.5). Catalysed by aldehyde dehydrogenase (NAD(P)+): ALDH3B1.
* Phenylpyruvate <=> 2-Hydroxy-3-phenylpropenoate (R01378, EC 5.3.2.1). Catalysed by phenylpyruvate tautomerase: MIF (118075925).
* L-Phenylalanine => Phenylpyruvate. L-Phenylalanine + H2O + Oxygen <=> Phenylpyruvate + Ammonia + Hydrogen peroxide (R00689, EC 1.4.3.2). Catalysed by L-amino-acid oxidase: 118080102, 118080932, 118080933.
* L-Phenylalanine => Phenethylamine. L-Phenylalanine <=> Phenethylamine + CO2 (R00699, EC 4.1.1.28). Catalysed by aromatic-L-amino-acid/L-tryptophan decarboxylase: DDC (118094489).
* Phenethylamine <=> Phenylacetaldehyde. Phenethylamine + Oxygen + H2O <=> Phenylacetaldehyde + Ammonia + Hydrogen peroxide (R02613, EC 1.4.3.21, 1.4.3.4). Catalysed by monoamine oxidase: 118084785, 118084786; primary-amine oxidase: 118078384, 118078385, 118078386, 118078387, 118093547, LOC118093929 (118093929), LOC118094056 (118094056), 118094940, LOC118095239 (118095239), LOC118095304 (118095304).
* L-Phenylalanine => L-Tyrosine. Tetrahydrobiopterin + L-Phenylalanine + Oxygen <=> Dihydrobiopterin + L-Tyrosine + H2O (R01795, EC 1.14.16.1). Catalysed by phenylalanine-4-hydroxylase: PAH (118091233).
